MapMan bin: DNA damage response > DNA damage sensing and signalling > DNA damage checkpoint activation > checkpoint activation factor (MEI1)
Species: Vaccinium macrocarpon
Database: MapMan bin assignment (PLAZA 5.0)
Identifier: 14.1.3.4
Parent bin: DNA damage response > DNA damage sensing and signalling > DNA damage checkpoint activation

Genes assigned to this bin (1):
- vmacro10605
